Organism: Photobacterium galatheae. Proteins placed by automatic annotation (unreviewed entries).

Sub-pathway: (R)-pantoate from 3-methyl-2-oxobutanoate
Step 1 of 2: 3-methyl-2-oxobutanoate hydroxymethyltransferase (EC 2.1.2.11). Genes: panB (EA58_04850, A0A066RQU5)
  (6R)-5,10-methylene-5,6,7,8-tetrahydrofolate + 3-methyl-2-oxobutanoate + H2O = 2-dehydropantoate + (6S)-5,6,7,8-tetrahydrofolate [RHEA:11824]
Step 2 of 2: 2-dehydropantoate 2-reductase (EC 1.1.1.169). Genes: EA58_01925 (A0A066RZZ6)
  (R)-pantoate + NADP(+) = 2-dehydropantoate + NADPH + H(+) [RHEA:16233]

Sub-pathway: (R)-pantothenate from (R)-pantoate and beta-alanine
Step 1 of 1: pantoate--beta-alanine ligase (AMP-forming) (EC 6.3.2.1). Genes: panC (EA58_04855, A0A066RQK4)
  (R)-pantoate + beta-alanine + ATP = (R)-pantothenate + AMP + diphosphate + H(+) [RHEA:10912]

Pathway: (R)-pantothenate biosynthesis (cofactor biosynthesis) in Photobacterium galatheae.
